Gut microbiome atlas model msp_0672: Vitamin B6 metabolism
Organism: unclassified Opitutae (metagenomic species pangenome msp_0672)
9 reactions.
The model file names no subsystems; reactions are grouped by the subsystem or pathway that their identifiers have in BiGG, VMH, KEGG or MetaCyc, so a group may be only a fragment of its pathway.

1. Pyridoxamine-5'-phosphate:oxygen oxidoreductase (deaminating), EC 1.4.3.5
   H2O + O2 + Pyridoxamine phosphate -> NH3 + Pyridoxal phosphate + H2O2  (cytosol)

2. Pyridoxine 5-phosphate:oxygen oxidoreductase (deaminating), EC 1.4.3.5
   O2 + Pyridoxine phosphate -> Pyridoxal phosphate + H2O2  (cytosol)

3. Pyridoxamine:oxygen oxidoreductase (deaminating), EC 1.4.3.5
   H2O + O2 + PM -> NH3 + H2O2 + Pyridoxal  (cytosol)

4. Pyridoxine:NADP+ 4-oxidoreductase, EC 1.1.1.65
   NADPH + H+ + Pyridoxal -> NADP + Pyridoxol  (cytosol)

5. Pyridoxine:oxygen oxidoreductase (deaminating), EC 1.1.3.12, 1.4.3.5
   O2 + Pyridoxol -> H2O2 + Pyridoxal  (cytosol)

6. O-Phospho-4-hydroxy-L-threonine phospho-lyase (adding water), EC 4.2.3.1
   H2O + 4-(Phosphonooxy)-threonine -> Phosphate + H+ + 4-Hydroxy-L-threonine  (cytosol)

7. NAD-dependent threonine 4-phosphate dehydrogenase, EC 1.1.1.262
   NAD + 4-(Phosphonooxy)-threonine <-> NADH + H+ + 2-Amino-3-oxo-4-phosphonooxybutyrate  (cytosol)

8. rxn05116
   H+ + 2-Amino-3-oxo-4-phosphonooxybutyrate -> CO2 + 3-Amino-2-oxopropyl phosphate  (cytosol)

9. rxn05144
   L-Glutamine + Glyceraldehyde3-phosphate + D-Ribulose5-phosphate -> 3 H2O + Phosphate + Pyridoxal phosphate + L-Glutamate + 2 H+  (cytosol)